Pathway: Glycerolipid metabolism - Streptomyces spectabilis
KEGG pathway sspb00561
Organism: Streptomyces spectabilis (Prokaryotes > Bacteria > Actinomycetota > Streptomyces)
Projected from a reference pathway through KEGG orthologs, so not all of it need apply to this organism.
Class: Metabolism > Lipid metabolism

Reactions:
- 1-Acyl-sn-glycerol 3-phosphate => Phosphatidate. Phosphatidate + CoA <=> 1-Acyl-sn-glycerol 3-phosphate + Acyl-CoA (R02241, EC 2.3.1.51). Catalysed by 1-acyl-sn-glycerol-3-phosphate acyltransferase: CP982_06530, CP982_09170, CP982_10400, CP982_12445, CP982_29460, CP982_37765.
- 1,2-Diacyl-sn-glycerol => Triacylglycerol. Triacylglycerol + CoA <=> 1,2-Diacyl-sn-glycerol + Acyl-CoA (R02251, EC 2.3.1.20). Catalysed by wax synthase / diacylglycerol O-acyltransferase: CP982_35400.
- sn-Glycerol 3-phosphate => Glycerol. sn-Glycerol 3-phosphate + H2O <=> Glycerol + Orthophosphate (R00841, EC 3.1.3.21). Catalysed by glycerol-1-phosphatase: CP982_10565.
- Glycerol => sn-Glycerol 3-phosphate. ATP + Glycerol <=> ADP + sn-Glycerol 3-phosphate (R00847, EC 2.7.1.30). Catalysed by glycerol kinase: glpK (CP982_08240), glpK (CP982_09655).
- 1,2-Diacyl-sn-glycerol => Phosphatidate. ATP + 1,2-Diacyl-sn-glycerol <=> ADP + Phosphatidate (R02240, EC 2.7.1.107). Catalysed by diacylglycerol kinase (ATP): CP982_09500.
- 1,2-Diacyl-sn-glycerol => 3-D-Glucosyl-1,2-diacylglycerol. UDP-glucose + 1,2-Diacyl-sn-glycerol <=> UDP + 3-D-Glucosyl-1,2-diacylglycerol (R02689, EC 2.4.1.336). Catalysed by 1,2-diacylglycerol 3-beta-glucosyltransferase: CP982_15805.
- Digalactosyl-diacylglycerol => 1,2-Diacyl-3-beta-D-galactosyl-sn-glycerol. Digalactosyl-diacylglycerol + H2O <=> 1,2-Diacyl-3-beta-D-galactosyl-sn-glycerol + D-Galactose (R04470, EC 3.2.1.22). Catalysed by alpha-galactosidase: CP982_34240, CP982_37845.
- Glycerone => Glycerone phosphate. Phosphoenolpyruvate + Glycerone <=> Pyruvate + Glycerone phosphate (R01012, EC 2.7.1.121). Catalysed by phosphoenolpyruvate---glycerone phosphotransferase subunit DhaK: dhaK (CP982_38345); phosphoenolpyruvate---glycerone phosphotransferase subunit DhaL: dhaL (CP982_38340); phosphoenolpyruvate---glycerone phosphotransferase subunit DhaM: CP982_38335.
- D-Glyceraldehyde <=> D-Glycerate. D-Glyceraldehyde + NAD+ + H2O <=> D-Glycerate + NADH + H+ (R01752, EC 1.2.1.3). Catalysed by aldehyde dehydrogenase (NAD+): CP982_09995, CP982_13620, CP982_23540, CP982_26390, CP982_38230.
- D-Glycerate => 2-Phospho-D-glycerate. D-Glycerate + ATP <=> 2-Phospho-D-glycerate + ADP (R08572, EC 2.7.1.165). Catalysed by glycerate 2-kinase: CP982_12560, CP982_32985.
- Glycerol <=> D-Glyceraldehyde. Glycerol + NADP+ <=> D-Glyceraldehyde + NADPH + H+ (R01041, EC 1.1.1.2). Catalysed by alcohol dehydrogenase (NADP+): CP982_26545.

Compounds on the reference map, across all species:
UDP-glucose; Acyl-CoA; sn-Glycerol 3-phosphate; D-Glucose 1-phosphate; Glycerone phosphate; Glycerol; Fatty acid; Acyl-[acyl-carrier protein]; Glycerone; 3-Phospho-D-glycerate; D-Glycerate; Phosphatidate; Triacylglycerol; D-Glyceraldehyde; 2-Phospho-D-glycerate; 1,2-Diacyl-sn-glycerol; 1-Acyl-sn-glycerol 3-phosphate; 3-Hydroxypropanal; 1-Acylglycerol; Acyl phosphate; Propane-1,3-diol; 1,2-Diacyl-3-beta-D-galactosyl-sn-glycerol; 3-D-Glucosyl-1,2-diacylglycerol; 2-Acyl-3-O-(beta-D-galactosyl)-sn-glycerol; 1,2-Diacyl-3-[3-(alpha-D-N-acetylneuraminyl)-beta-D-galactosyl]-sn-glycerol; 3-beta-D-Galactosyl-sn-glycerol; Digalactosyl-diacylglycerol; Acyl1-monogalactosyl-diacylglycerol; Diglucosyldiacylglycerol; Glycerophosphoglycoglycerolipid; Lipoteichoic acid; 1,2-Diacyl-3-alpha-D-glucosyl-sn-glycerol; alpha-Kojibiosyldiacylglycerol; UDP-6-sulfoquinovose; Sulfoquinovosyldiacylglycerol; Glycerophosphoglycoglycerolipid; Lipoteichoic acid; 1,2-Diacyl-3-O-[beta-D-galactosyl-(1->6)-beta-D-galactosyl]-sn-glycerol

Related pathways:
- Glycolysis / Gluconeogenesis; Fatty acid degradation; Glycerophospholipid metabolism
